L-methionine biosynthesis via de novo pathway in Snodgrassella alvi

Class: Amino-acid biosynthesis. Proteins placed by automatic annotation (unreviewed entries).

Sub-pathway: L-homoserine from L-aspartate
Step 1 of 3: aspartate kinase (EC 2.7.2.4). Genes: BHC54_05435 (A0A2N9X7H0)
  L-aspartate + ATP = 4-phospho-L-aspartate + ADP [RHEA:23776]
Step 2 of 3: aspartate-semialdehyde dehydrogenase (EC 1.2.1.11). Genes: asd (BHC54_00400, A0A2N9X9V2)
  L-aspartate 4-semialdehyde + phosphate + NADP(+) = 4-phospho-L-aspartate + NADPH + H(+) [RHEA:24284]

Sub-pathway: O-succinyl-L-homoserine from L-homoserine
Step 1 of 1: homoserine O-succinyltransferase (EC 2.3.1.46). Genes: metXS (BHC54_05735, A0A2N9X721)
  L-homoserine + succinyl-CoA = O-succinyl-L-homoserine + CoA [RHEA:22008]

Sub-pathway: L-homocysteine from O-succinyl-L-homoserine
Step 1 of 1. Genes: metZ (BHC54_10100, A0A2N9X6N0)
  O-succinyl-L-homoserine + hydrogen sulfide = L-homocysteine + succinate [RHEA:27826]

Sub-pathway: L-methionine from L-homocysteine (MetE route)
Step 1 of 1: 5-methyltetrahydropteroyltriglutamate--homocysteine S-methyltransferase (EC 2.1.1.14). Genes: metE (BHC54_01165, A0A2N9X971)
  5-methyltetrahydropteroyltri-L-glutamate + L-homocysteine = tetrahydropteroyltri-L-glutamate + L-methionine [RHEA:21196]

Not placed at a step:
Other members. Genes: BHC54_08805 (A0A2N9X609)
